Organism: Streptomyces aidingensis. Proteins placed by automatic annotation (unreviewed entries).

Member: 2-phospho-L-lactate transferase (EC 2.7.8.28). Genes: fbiA (SAMN05421773_10214, A0A1I1GJG3)
  enolpyruvoyl-2-diphospho-5'-guanosine + 7,8-didemethyl-8-hydroxy-5-deazariboflavin = dehydro coenzyme F420-0 + GMP + H(+) [RHEA:27510]
Member: phosphoenolpyruvate guanylyltransferase (EC 2.7.7.105). Genes: fbiD (SAMN05421773_108118, A0A1I1NY56)
  phosphoenolpyruvate + GTP + H(+) = enolpyruvoyl-2-diphospho-5'-guanosine + diphosphate [RHEA:30519]
Member: coenzyme F420-1:gamma-L-glutamate ligase (EC 6.3.2.34); coenzyme F420-0:L-glutamate ligase (EC 6.3.2.31); dehydro coenzyme F420 reductase (EC 1.3.8.17). Genes: fbiB (SAMN05421773_10215, A0A1I1GRD2)
  oxidized coenzyme F420-1 + GTP + L-glutamate = oxidized coenzyme F420-2 + GDP + phosphate + H(+) [RHEA:30523]
  oxidized coenzyme F420-0 + GTP + L-glutamate = oxidized coenzyme F420-1 + GDP + phosphate + H(+) [RHEA:30555]
  oxidized coenzyme F420-0 + FMN + H(+) = dehydro coenzyme F420-0 + FMNH2 [RHEA:60360]

Pathway: coenzyme F420 biosynthesis (cofactor biosynthesis) in Streptomyces aidingensis.
